A KEGG organism pathway
Organism: Cyanistes caeruleus (blue tit) (Eukaryotes > Animals > Birds > Passeriformes)
The steps and any description are KEGG's general ones. This genome's genes are matched to them by orthology.

Interactions and regulation (reference wiring, genes placed by orthology):
Key: -> activation, -| inhibition, => induced expression, =| repressed expression, --- binding, -+- dissociation, ..> indirect effect, -/- lost interaction, ... state change.
The complex of ATRIP + ATR phosphorylates FANCM, FANCA, FANCG and FANCI
FANCM --- FAAP24; CENPS/CENPX
FAAP24 --- TELO2
TELO2 -> ATR
ATR phosphorylates BRCA1
the complex of USP1 + WDR48 -| FANCL
The complex of FANCM + FANCG + FANCL + FAAP100 + FANCA + FANCB + UBE2T + CENPS/CENPX + FANCC + FAAP24 + HES1 + FANCE + FANCF ubiquitinates FANCI and FANCD2
FANCD2 -> BRCA2; FAN1
BRCA2 -> RAD51
FAN1 -> the complex of MLH1 + PMS2
the complex of BLM + RMI1 + RMI2 + TOP3B/TOP3A --- FANCM; RPA1/RPA2/RPA3
BRIP1 --- the complex of PALB2 + BRCA2
BRIP1 -> the complex of MLH1 + PMS2
the complex of PALB2 + BRCA2 -> RAD51C

Genes:
ATRIP (111935211): ATR-interacting protein isoform X1 [K10905]
ATR (111933508): serine/threonine-protein kinase ATR isoform X1 [K06640; EC 2.7.11.1]
FANCM (111929509): LOW QUALITY PROTEIN: Fanconi anemia group M protein [K10896]
FAAP24 (111934696): Fanconi anemia core complex-associated protein 24 [K10898]
CENPS (111938494): centromere protein S [K11511]
CENPX (111937594): centromere protein X [K15360]
TELO2 (111936227): telomere length regulation protein TEL2 homolog [K11137]
HES1 (111945279): transcription factor HES-1 [K06054]
FAAP100 (111937581): Fanconi anemia core complex-associated protein 100 [K10993]
FANCA (111934729): Fanconi anemia group A protein [K10888]
FANCB (111922832): Fanconi anemia group B protein [K10889]
FANCC (111941828): Fanconi anemia group C protein [K10890]
FANCE (111939901): Fanconi anemia group E protein isoform X1 [K10892]
FANCF (111930678): Fanconi anemia group F protein [K10893]
FANCG (111940992): Fanconi anemia group G protein [K10894]
FANCL (111926627): E3 ubiquitin-protein ligase FANCL [K10606; EC 2.3.2.27]
WDR48 (111925520): WD repeat-containing protein 48 isoform X1 [K15361]
USP1 (111932978): ubiquitin carboxyl-terminal hydrolase 1 [K11832; EC 3.4.19.12]
UBE2T (111939791): ubiquitin-conjugating enzyme E2 T [K13960; EC 2.3.2.23]
FANCI (111945490): Fanconi anemia group I protein [K10895]
FANCD2 (111935133): Fanconi anemia group D2 protein-like [K10891]
BRCA2 (111922973): breast cancer type 2 susceptibility protein isoform X1 [K08775]
PALB2 (111936203): partner and localizer of BRCA2 [K10897]
RAD51C (111937821): DNA repair protein RAD51 homolog 3 [K10870]
RAD51 (111930505): DNA repair protein RAD51 homolog 1 [K04482]
BRCA1 (111940108): breast cancer type 1 susceptibility protein isoform X1 [K10605; EC 2.3.2.27]
BRIP1 (111937838): Fanconi anemia group J protein isoform X1 [K15362; EC 5.6.2.3]
FAN1 (111934193): fanconi-associated nuclease 1 isoform X1 [K15363; EC 3.1.21.-, 3.1.4.1]
MLH1 (111923901): DNA mismatch repair protein Mlh1 [K08734]
PMS2 (111936028): LOW QUALITY PROTEIN: mismatch repair endonuclease PMS2 [K10858]
REV1 (111922097): DNA repair protein REV1 isoform X1 [K03515; EC 2.7.7.-]
REV3L (111927265): DNA polymerase zeta catalytic subunit [K02350; EC 2.7.7.7]
POLH (111927085): DNA polymerase eta [K03509; EC 2.7.7.7]
POLK (111940780): DNA polymerase kappa [K03511; EC 2.7.7.7]
POLN (111928254): DNA polymerase nu isoform X1 [K16618; EC 2.7.7.7]
RMI1 (111940601): recQ-mediated genome instability protein 1 [K10990]
RMI2 (111936258): recQ-mediated genome instability protein 2 [K15365]
TOP3B (111936536): DNA topoisomerase 3-beta-1 isoform X1 [K03165; EC 5.6.2.1]
TOP3A (111936149): DNA topoisomerase 3-alpha [K03165; EC 5.6.2.1]
BLM (111933945): LOW QUALITY PROTEIN: Bloom syndrome protein [K10901; EC 5.6.2.4]
RPA1 (111937751): replication protein A 70 kDa DNA-binding subunit [K07466]
RPA2 (111945322): replication protein A 32 kDa subunit [K10739]
RPA3 (111924401): replication protein A 14 kDa subunit [K10740]
EME1 (111937346): crossover junction endonuclease EME1 isoform X1 [K10882; EC 3.1.22.-]
ERCC4 (111945836): DNA repair endonuclease XPF [K10848; EC 3.1.-.-]
ERCC1 (111921991): DNA excision repair protein ERCC-1 [K10849]
SLX4 (111935873): structure-specific endonuclease subunit SLX4 isoform X1 [K10484]

This pathway is Fanconi anemia pathway - Cyanistes caeruleus (blue tit).
KEGG pathway ccae03460
Class: Genetic Information Processing > Replication and repair

The Fanconi anemia pathway is required for the efficient repair of damaged DNA, especially interstrand cross-links (ICLs). DNA ICL is directly recognized by FANCM and associated proteins, that recruit the FA core complex. The FA core complex monoubiquitinates FANCD2 and FANCI. The monoubiquitinated FANCD2/FANCI becomes an active form and interacts with a series of DNA repair proteins and facilitates downstream repair pathways. Fanconi anemia is caused by mutations in one of at least 13 FA genes and is characterized by congenital growth abnormalities, bone marrow failure and cancer predisposition.
